Organism: Aestuariispira insulae. Proteins placed by automatic annotation (unreviewed entries).

Member: anhydro-N-acetylmuramic acid kinase (EC 2.7.1.170). Genes: anmK (DFP90_101439, A0A3D9HW00)
  1,6-anhydro-N-acetyl-beta-muramate + ATP + H2O = N-acetyl-D-muramate 6-phosphate + ADP + H(+) [RHEA:24952]

Pathway: 1,6-anhydro-N-acetylmuramate degradation (amino-sugar metabolism) in Aestuariispira insulae.
